Organism: Capsicum annuum
Source: MapMan bin assignment (PLAZA 5.0)

Genes assigned to this bin (2):
- CAN.G1.44
- CAN.G1412.2

MapMan bin: Cytoskeleton organisation > microfilament network > actin organisation > regulator protein (CAP1)
Identifier: 20.2.3.2
Parent bin: Cytoskeleton organisation > microfilament network > actin organisation
